Organism: Streptomyces mesophilus. Proteins placed by automatic annotation (unreviewed entries).

Other members. Genes: G6045_40155 (A0A6G4XW59)

Pathway: mycobactin biosynthesis (siderophore biosynthesis) in Streptomyces mesophilus.
